Organism: Oryza sativa Japonica Group
Source: MapMan bin assignment (MapMan store resource 541)

Genes assigned to this bin (1):
- LOC4333861 (outer envelope protein 64, chloroplastic)

MapMan bin: Protein translocation > chloroplast > outer envelope TOC translocation system > preprotein receptor (Toc64-III)
Identifier: 23.1.2.4
Parent bin: Protein translocation > chloroplast > outer envelope TOC translocation system
